Organism: Chlamydia trachomatis DUW-3CX, genome GCF_000008725.1 (Chlamydiota); 1 of 13 orthologous groups of one pathway present.

- CoaE, Dephospho-CoA kinase (COG0237; EC 2.7.1.24): CT_492 (NP_220006.1, 202 aa)
  3'-dephospho-CoA + ATP = ADP + CoA + H(+)
Not found in this genome: PanB (COG0413), PanE (COG1893), PanD (COG0853), GadA (COG0076), PanC (COG0414), aPPS (COG1701), CoaA (COG1072), PanK (COG5146), PoK (COG1829), CoaBC (COG0452), CoaD (COG0669), CAB4 (COG1019)

Pathway or system: Pantothenate/CoA biosynthesis.
